AMP biosynthesis via salvage pathway in Enterococcus gallinarum

Class: Purine metabolism. Proteins placed by automatic annotation (unreviewed entries).

Sub-pathway: AMP from ADP
Step 1 of 1: adenylate kinase (EC 2.7.4.3). Genes: adk (NCTC12360_03020, A0A2A4DDH0)
  AMP + ATP = 2 ADP [RHEA:12973]

Sub-pathway: AMP from adenine
Step 1 of 1: adenine phosphoribosyltransferase (EC 2.4.2.7). Genes: apt (NCTC12360_00767, A0A1L8U0L7)
  AMP + diphosphate = 5-phospho-alpha-D-ribose 1-diphosphate + adenine [RHEA:16609]
